L-methionine biosynthesis via de novo pathway in Cohnella xylanilytica

Class: Amino-acid biosynthesis. Proteins placed by automatic annotation (unreviewed entries).

Sub-pathway: L-homoserine from L-aspartate
Step 1 of 3: aspartate kinase (EC 2.7.2.4). Genes: dapG (H7B90_02310, A0A841TX57), H7B90_16350 (A0A841U4L7)
  L-aspartate + ATP = 4-phospho-L-aspartate + ADP [RHEA:23776]
Step 3 of 3: homoserine dehydrogenase (EC 1.1.1.3). Genes: H7B90_13120 (A0A841TVP0)
  L-homoserine + NADP(+) = L-aspartate 4-semialdehyde + NADPH + H(+) [RHEA:15761]

Sub-pathway: L-methionine from L-homocysteine (MetE route)
Step 1 of 1: 5-methyltetrahydropteroyltriglutamate--homocysteine S-methyltransferase (EC 2.1.1.14). Genes: metE (H7B90_29660, A0A841U4T1)
  5-methyltetrahydropteroyltri-L-glutamate + L-homocysteine = tetrahydropteroyltri-L-glutamate + L-methionine [RHEA:21196]

Sub-pathway: L-methionine from L-homocysteine (MetH route)
Step 1 of 1: methionine synthase (EC 2.1.1.13). Genes: metH (H7B90_06995, A0A841TVV0)
  (6S)-5-methyl-5,6,7,8-tetrahydrofolate + L-homocysteine = (6S)-5,6,7,8-tetrahydrofolate + L-methionine [RHEA:11172]

Sub-pathway: O-acetyl-L-homoserine from L-homoserine
Step 1 of 1: homoserine O-acetyltransferase (EC 2.3.1.31). Genes: metA (H7B90_09720, A0A841TXG2)
  L-homoserine + acetyl-CoA = O-acetyl-L-homoserine + CoA [RHEA:13701]
